Organism: Mucor lusitanicus CBS 277.49. Proteins placed by automatic annotation (unreviewed entries).

Member: tRNA 4-demethylwyosine synthase (AdoMet-dependent) (EC 4.1.3.44). Genes: MUCCIDRAFT_117663 (A0A168IXB4)
  N(1)-methylguanosine(37) in tRNA(Phe) + pyruvate + S-adenosyl-L-methionine = 4-demethylwyosine(37) in tRNA(Phe) + 5'-deoxyadenosine + L-methionine + CO2 + H2O [RHEA:36347]

Pathway: wybutosine-tRNA(Phe) biosynthesis (trna modification) in Mucor lusitanicus CBS 277.49.
